N-acetylneuraminate degradation in Helcobacillus massiliensis

Class: Amino-sugar metabolism. Proteins placed by automatic annotation (unreviewed entries).

Sub-pathway: D-fructose 6-phosphate from N-acetylneuraminate
Step 5 of 5: glucosamine-6-phosphate deaminase (EC 3.5.99.6). Genes: nagB (FHX50_000852, A0A839QQK4)
  alpha-D-glucosamine 6-phosphate + H2O = beta-D-fructose 6-phosphate + NH4(+) [RHEA:12172]
